Hydrolases: acting on carbon-nitrogen bonds, other than peptide bonds (EC 3.5) in the metabolic network rhea_RAT of Rattus norvegicus (Rat)

- glutaminase: L-glutamine + H2O <=> NH4(+) + L-glutamate [generic compartment 1]. Genes: Gls or Gls2. EC 3.5.1.2
- guanidinobutyrase: urea + 4-aminobutanoate <=> 4-guanidinobutanoate + H2O [generic compartment 1]. Genes: Agmat. EC 3.5.3.7, 3.5.3.17
- N-acyl-aliphatic-L-amino acid amidohydrolase: acetate + L-methionine <=> N-acetyl-L-methionine + H2O [generic compartment 1]. Genes: Pter. EC 3.5.1.14
- omega-amidase: 2-oxoglutaramate + H2O <=> 2-oxoglutarate + NH4(+) [generic compartment 1]. Genes: Nit2. EC 3.5.1.3
- omega-amidase: 2-oxosuccinamate + H2O <=> oxaloacetate + NH4(+) [generic compartment 1]. Genes: Nit2. EC 3.5.1.3
- guanidinopropionase: urea + beta-alanine <=> 3-guanidinopropanoate + H2O [generic compartment 1]. Genes: Agmat. EC 3.5.3.17, 3.5.3.7
- biotinidase: biotin + NH4(+) <=> biotin amide + H2O [generic compartment 1]. Genes: Btd. EC 3.5.1.12
- acetylputrescine deacetylase: N-acetylputrescine + H2O <=> putrescine + acetate [generic compartment 1]. Genes: Hdac10. EC 3.5.1.62
- dimethylargininase: N(omega),N(omega)-dimethyl-L-arginine + H2O <=> L-citrulline + dimethylamine [generic compartment 1]. Genes: Ddah1. EC 3.5.3.18
- acetylspermidine deacetylase: spermidine + acetate <=> N(8)-acetylspermidine + H2O [generic compartment 1]. Genes: Hdac10. EC 3.5.1.48
- fatty acid amide hydrolase: (9Z)-octadecenoate + NH4(+) <=> (9Z)-octadecenamide + H2O [generic compartment 1]. Genes: Faah. EC 3.5.1.99
- 2-iminobutanoate/2-iminopropanoate deaminase: 2-iminobutanoate + H2O <=> 2-oxobutanoate + NH4(+) [generic compartment 1]. Genes: Rida. EC 3.5.99.10
- 2-iminobutanoate/2-iminopropanoate deaminase: pyruvate + NH4(+) <=> 2-iminopropanoate + H2O [generic compartment 1]. Genes: Rida. EC 3.5.99.10
- dimethylargininase: methylamine + L-citrulline <=> N(omega)-methyl-L-arginine + H2O [generic compartment 1]. Genes: Ddah1. EC 3.5.3.18
- ceramidase: hexadecanoate + sphinganine <=> N-hexadecanoylsphinganine + H2O [generic compartment 1]. Genes: Asah2. EC 3.5.1.23
- N-acyl-aliphatic-L-amino acid amidohydrolase: L-isoleucine + acetate <=> N-acetyl-L-isoleucine + H2O [generic compartment 1]. Genes: Pter. EC 3.5.1.14
- N-acyl-aliphatic-L-amino acid amidohydrolase: L-leucine + acetate <=> N-acetyl-L-leucine + H2O [generic compartment 1]. Genes: Pter. EC 3.5.1.14
- N-acyl-aliphatic-L-amino acid amidohydrolase: N-acetyl-L-valine + H2O <=> L-valine + acetate [generic compartment 1]. Genes: Pter. EC 3.5.1.14
- guanine deaminase: xanthine + NH4(+) <=> H(+) + guanine + H2O [generic compartment 1]. Genes: Gda. EC 3.5.4.3
- fatty acid amide hydrolase: (5Z,8Z,11Z,14Z)-eicosatetraenoate + ethanolamine <=> N-(5Z,8Z,11Z,14Z-eicosatetraenoyl)-ethanolamine + H2O [generic compartment 1]. Genes: Faah. EC 3.5.1.99
- dCMP deaminase: H(+) + dCMP + H2O <=> dUMP + NH4(+) [generic compartment 1]. Genes: Dctd. EC 3.5.4.12
- double-stranded RNA adenine deaminase: adenosine in double-stranded RNA + H2O <=> inosine in double-stranded RNA + NH4(+) [generic compartment 1]. Genes: Adar or Adarb1. EC 3.5.4.37
- aspartoacylase: L-aspartate + a carboxylate <=> an N-acyl-L-aspartate + H2O [generic compartment 1]. Genes: Aspa. EC 3.5.1.15
- N-acetylglucosaminylphosphatidylinositol deacetylase: a 6-(alpha-D-glucosaminyl)-1-(1,2-diacyl-sn-glycero-3-phospho)-1D-myo-inositol + acetate <=> a 6-(N-acetyl-alpha-D-glucosaminyl)-1-(1,2-diacyl-sn-glycero-3-phospho)-1D-myo-inositol + H2O [generic compartment 1]. Genes: Pigl. EC 3.5.1.89
- omega-amidase: a monoamide of a dicarboxylate + H2O <=> NH4(+) + a dicarboxylate [generic compartment 1]. Genes: Nit2. EC 3.5.1.3
- N-acyl-aliphatic-L-amino acid amidohydrolase: an L-alpha-amino acid + a carboxylate <=> an N-acyl-L-amino acid + H2O [generic compartment 1]. Genes: Acy1 or Acy1. EC 3.5.1.14
- protein-glutamine glutaminase: L-glutaminyl-[protein] + H2O <=> L-glutamyl-[protein] + NH4(+) [generic compartment 1]. Genes: Tgm2. EC 3.5.1.44
- N-(long-chain-acyl)ethanolamine deacylase: ethanolamine + a long-chain fatty acid <=> an N-(long-chain fatty acyl)ethanolamine + H2O [generic compartment 1]. Genes: Naaa. EC 3.5.1.60
- protein-arginine deiminase: L-arginyl-[protein] + H2O <=> L-citrullyl-[protein] + NH4(+) [generic compartment 1]. Genes: Padi1 or Padi2 or Padi3 or Padi4. EC 3.5.3.15
- ceramidase: an N-acylsphing-4-enine + H2O <=> sphing-4-enine + a fatty acid [generic compartment 1]. Genes: Asah1 or Asah2 or Naaa. EC 3.5.1.23
- mRNA(cytosine(6666)) deaminase: cytidine(6666) in apoB mRNA + H2O <=> uridine(6666) in apoB mRNA + NH4(+) [generic compartment 1]. Genes: Apobec1. EC 3.5.4.36
- N-acyl-aliphatic-L-amino acid amidohydrolase: an N-acetyl-L-cysteine-S-conjugate + H2O <=> acetate + an S-substituted L-cysteine [generic compartment 1]. Genes: Acy1 or Acy1 or Acy3. EC 3.5.1.14, 3.5.1.114
- N-(long-chain-acyl)ethanolamine deacylase: N-(9Z-octadecenoyl) ethanolamine + H2O <=> (9Z)-octadecenoate + ethanolamine [generic compartment 1]. Genes: Faah. EC 3.5.1.60
- N-(long-chain-acyl)ethanolamine deacylase: N-hexadecanoylethanolamine + H2O <=> hexadecanoate + ethanolamine [generic compartment 1]. Genes: Naaa. EC 3.5.1.60
- fatty acid amide hydrolase: ethanolamine + tetradecanoate <=> N-tetradecanoylethanolamine + H2O [generic compartment 1]. Genes: Naaa. EC 3.5.1.99
- fatty acid amide hydrolase: ethanolamine + dodecanoate <=> N-dodecanoylethanolamine + H2O [generic compartment 1]. Genes: Asah1 or Naaa. EC 3.5.1.99
- protein deglycase: L-arginyl-[protein] + lactate <=> N(omega)-(1-hydroxy-2-oxopropyl)-L-arginyl-[protein] + H2O [generic compartment 1]. Genes: Park7. EC 3.5.1.124
- protein deglycase: N(6)-(1-hydroxy-2-oxopropyl)-L-lysyl-[protein] + H2O <=> L-lysyl-[protein] + lactate [generic compartment 1]. Genes: Park7. EC 3.5.1.124
- protein deglycase: L-cysteinyl-[protein] + lactate <=> S-(1-hydroxy-2-oxopropyl)-L-cysteinyl-[protein] + H2O [generic compartment 1]. Genes: Park7. EC 3.5.1.124
- protein N-terminal glutamine amidohydrolase: N-terminal L-glutamyl-[protein] + NH4(+) <=> N-terminal L-glutaminyl-[protein] + H2O [generic compartment 1]. Genes: Ntaq1. EC 3.5.1.122
- single-stranded DNA cytosine deaminase: a 2'-deoxycytidine in single-stranded DNA + H2O <=> a 2'-deoxyuridine in single-stranded DNA + NH4(+) [generic compartment 1]. Genes: Apobec3. EC 3.5.4.38
- acetylputrescine deacetylase: acetate + cadaverine <=> N-acetylcadaverine + H2O [generic compartment 1]. Genes: Hdac10. EC 3.5.1.62
- N-acyl-aromatic-L-amino acid amidohydrolase: an aromatic L-alpha-amino acid + a carboxylate <=> an N-acyl-L-amino acid + H2O [generic compartment 1]. Genes: Acy3. EC 3.5.1.114
- deaminated glutathione amidase: L-cysteinylglycine + 2-oxoglutarate <=> N-(4-oxoglutaryl)-L-cysteinylglycine + H2O [generic compartment 1]. Genes: Nit1. EC 3.5.1.128
- protein deglycase: L-arginyl-[protein] + glycolate <=> N(omega)-(1-hydroxy-2-oxoethyl)-L-arginyl-[protein] + H2O [generic compartment 1]. Genes: Park7. EC 3.5.1.124
- protein deglycase: N(6)-(1-hydroxy-2-oxoethyl)-L-lysyl-[protein] + H2O <=> L-lysyl-[protein] + glycolate [generic compartment 1]. Genes: Park7. EC 3.5.1.124
- protein deglycase: L-cysteinyl-[protein] + glycolate <=> S-(1-hydroxy-2-oxoethyl)-L-cysteinyl-[protein] + H2O [generic compartment 1]. Genes: Park7. EC 3.5.1.124
- histone deacetylase: N(6)-acetyl-L-lysyl-[histone] + H2O <=> L-lysyl-[histone] + acetate [generic compartment 1]. Genes: Hdac1 or Hdac3 or Hdac7 or Hdac8 or Hdac4. EC 3.5.1.98
- N-(long-chain-acyl)ethanolamine deacylase: ethanolamine + octadecanoate <=> N-octadecanoyl ethanolamine + H2O [generic compartment 1]. Genes: Faah. EC 3.5.1.60
- IMP cyclohydrolase: IMP + H2O <=> 5-formamido-1-(5-phospho-D-ribosyl)imidazole-4-carboxamide [generic compartment 1]. Genes: Atic. EC 3.5.4.10, 2.1.2.3
- methenyltetrahydrofolate cyclohydrolase: (6R)-10-formyltetrahydrofolate + H(+) <=> (6R)-5,10-methenyltetrahydrofolate + H2O [generic compartment 1]. Genes: Mthfd1 or Mthfd2l. EC 3.5.4.9, 1.5.1.15
- AMP deaminase: IMP + NH4(+) <=> AMP + H(+) + H2O [generic compartment 1]. Genes: Ampd1 or Ampd2 or Ampd3. EC 3.5.4.6
- adenosine deaminase: inosine + NH4(+) <=> adenosine + H(+) + H2O [generic compartment 1]. Genes: Ada. EC 3.5.4.4
- aspartoacylase: L-aspartate + acetate <=> N-acetyl-L-aspartate + H2O [generic compartment 1]. Genes: Aspa. EC 3.5.1.15
- N(4)-(beta-N-acetylglucosaminyl)-L-asparaginase: L-aspartate + N-acetyl-beta-D-glucosaminylamine + H(+) <=> N(4)-(beta-N-acetyl-D-glucosaminyl)-L-asparagine + H2O [generic compartment 1]. Genes: Aga. EC 3.5.1.26
- beta-ureidopropionase: (R)-3-Ureidoisobutyrate + H(+) + H2O <=> (R)-3-amino-2-methylpropanoate + CO2 + NH4(+) [generic compartment 1]. Genes: Upb1. EC 3.5.1.6
- 5-oxoprolinase (ATP-hydrolyzing): ADP + H(+) + L-glutamate + phosphate <=> ATP + 5-oxo-L-proline + 2 H2O [generic compartment 1]. Genes: Oplah. EC 3.5.2.9
- beta-lactamase: a beta-lactam + H2O <=> a substituted beta-amino acid [generic compartment 1]. Genes: Dclre1b or Dpep1. EC 3.5.2.6
- GTP cyclohydrolase I: GTP + H2O <=> 7,8-dihydroneopterin 3'-triphosphate + H(+) + formate [generic compartment 1]. Genes: Gch1. EC 3.5.4.16
- N-acetylglucosamine-6-phosphate deacetylase: alpha-D-glucosamine 6-phosphate + acetate <=> N-acetyl-beta-D-glucosamine 6-phosphate + H2O [generic compartment 1]. Genes: Amdhd2. EC 3.5.1.25
- asparaginase: L-asparagine + H2O <=> L-aspartate + NH4(+) [generic compartment 1]. Genes: Aspg or Asrgl1. EC 3.5.1.1, 3.4.19.5
- biotinidase: L-lysine + biotin <=> biocytin + H2O [generic compartment 1]. Genes: Btd. EC 3.5.1.12
- guanidinopropionase: urea + taurine <=> taurocyamine + H2O [generic compartment 1]. Genes: Agmat. EC 3.5.3.17
- arginase: urea + L-ornithine <=> L-arginine + H2O [generic compartment 1]. Genes: Arg1 or Arg2 or Agmat. EC 3.5.3.1, 3.5.3.7
- beta-ureidopropionase: CO2 + beta-alanine + NH4(+) <=> 2 H(+) + 3-(carbamoylamino)propanoate + H2O [generic compartment 1]. Genes: Upb1. EC 3.5.1.6
- adenosine deaminase: H(+) + 2'-deoxyadenosine + H2O <=> NH4(+) + 2'-deoxyinosine [generic compartment 1]. Genes: Ada. EC 3.5.4.4
- dihydropyrimidinase: H(+) + 3-(carbamoylamino)propanoate <=> 5,6-dihydrouracil + H2O [generic compartment 1]. Genes: Dpys. EC 3.5.2.2
